Lipid IV(A) biosynthesis in Achromobacter pulmonis

Class: Glycolipid biosynthesis. Proteins placed by automatic annotation (unreviewed entries).

Sub-pathway: lipid IV(A) from (3R)-3-hydroxytetradecanoyl-[acyl-carrier-protein] and UDP-N-acetyl-alpha-D-glucosamine
Step 1 of 6: acyl-[acyl-carrier-protein]--UDP-N-acetylglucosamine O-acyltransferase (EC 2.3.1.129). Genes: lpxA (C1I89_01025, A0A2N8KNK6), lpxA (LMG26788_00764, A0A6S7C3P0)
  a (3R)-hydroxyacyl-[ACP] + UDP-N-acetyl-alpha-D-glucosamine = a UDP-3-O-[(3R)-3-hydroxyacyl]-N-acetyl-alpha-D-glucosamine + holo-[ACP] [RHEA:67812]
Step 2 of 6: UDP-3-O-acyl-N-acetylglucosamine deacetylase (EC 3.5.1.108). Genes: lpxC (C1I89_26690, A0A2N8KAW9), lpxC (LMG26788_04843, A0A6S7EIR5)
  a UDP-3-O-[(3R)-3-hydroxyacyl]-N-acetyl-alpha-D-glucosamine + H2O = a UDP-3-O-[(3R)-3-hydroxyacyl]-alpha-D-glucosamine + acetate [RHEA:67816]
Step 4 of 6: UDP-2,3-diacylglucosamine diphosphatase (EC 3.6.1.54). Genes: lpxH (C1I89_09625, A0A2N8KLY4), lpxH_2 (LMG26788_03910, A0A6S7E2Y2)
  UDP-2-N,3-O-bis[(3R)-3-hydroxytetradecanoyl]-alpha-D-glucosamine + H2O = 2-N,3-O-bis[(3R)-3-hydroxytetradecanoyl]-alpha-D-glucosaminyl 1-phosphate + UMP + 2 H(+) [RHEA:25213]
Step 6 of 6: tetraacyldisaccharide 4'-kinase (EC 2.7.1.130). Genes: lpxK (C1I89_07620, A0A2N8KKW8), lpxK (LMG26788_01825, A0A6S7CYK7)
  a lipid A disaccharide + ATP = a lipid IVA + ADP + H(+) [RHEA:67840]
